Flp/Tad pili in Constantimarinum furrinae ALE3EI

Genome GCF_014295415.1 (Bacteroidota); 1 of 12 orthologous groups present.

- TadD, Flp/Tad pilus assembly pilotin TadD, contains TPR repeats (COG5010): ALE3EI_RS08875 (WP_186987914.1, 315 aa), ALE3EI_RS09200 (WP_186987990.1, 466 aa), ALE3EI_RS11080 (WP_186988654.1, 549 aa), ALE3EI_RS11540 (WP_186988816.1, 421 aa), ALE3EI_RS13195 (WP_186989422.1, 574 aa)
Not found in this genome: CpaA (COG4960), CpaB (COG3745), CpaC (COG4964), CpaE (COG4963), CpaF (COG4962), Flp (COG3847), RcpB (COG6008), TadB (COG4965), TadC (COG2064), TadE (COG4961), TadF (COG6007)
